A KEGG organism pathway
Organism: Sphingomonas paeninsulae (Prokaryotes > Bacteria > Alphaproteobacteria > Sphingomonas)
The steps and any description are KEGG's general ones. This genome's genes are matched to them by orthology.

[Reactions]
  4-Fumarylacetoacetate => Fumarate + Acetoacetate. Acetoacetate + Fumarate <=> 4-Fumarylacetoacetate + H2O (R01364, EC 3.7.1.2). Catalysed by fumarylacetoacetate (FAA) hydrolase: D3Y57_09715.
  Acrylamide => Acrylic acid. Acrylic acid + Ammonia <=> Acrylamide + H2O (R05551, EC 3.5.1.4). Catalysed by amidase: D3Y57_09490.
  2-Phenylacetamide => Phenylacetic acid. 2-Phenylacetamide + H2O <=> Phenylacetic acid + Ammonia (R02540, EC 3.5.1.4). Catalysed by amidase: D3Y57_09490.

[Other genes on the map]
  D3Y57_15470: ketoacid CoA transferase [K28229; EC 4.1.-.-]

Name of this pathway: Styrene degradation - Sphingomonas paeninsulae
KEGG pathway spha00643
Class: Metabolism > Xenobiotics biodegradation and metabolism
